Organism: Zostera marina
Source: MapMan bin assignment (PLAZA 5.0)

Genes assigned to this bin (1):
- Zosma01g00050

MapMan bin: Amino acid metabolism > biosynthesis > glutamate family > glutamate-derived amino acids > ornithine > N2-acetylornithine deacetylase
Identifier: 4.1.1.1.1.6
Parent bin: Amino acid metabolism > biosynthesis > glutamate family > glutamate-derived amino acids > ornithine
